Exchange and demand reactions in Wenxinia marina DSM 24838
Subsystem of EMBL GEMs Wenxinia marina DSM 24838, a genome-scale metabolic model of Wenxinia marina DSM 24838. It holds 153 reactions.

Boundary reactions, extracellular space, both ways: D-Glucose; H2O; 2',3'-Cyclic AMP; 2',3'-Cyclic CMP; 2',3'-Cyclic GMP; 2',3'-Cyclic UMP; H+; 2-Phosphoglycolate; 3,4-Dihydroxy-trans-cinnamate; L-Leucine; 3'-AMP; 3'-cmp; 3'-GMP; 3 Hydroxyphenylacetic acid; 3'-UMP; L-Alanine; Chloride; Dextrin; L-Arabinose; 4-Aminobutanoate; Acetaldehyde; Acetate; Choline; Phosphate; Adenosine; Ammonium; Agmatine; D-Alanyl-D-alanine; L-Asparagine; D-Alanine; L-Glutamine; L-Serine; L-Threonine; Cys-Gly; Maltose; Maltotriose; N-Acetyl-D-glucosamine(anhydrous)N-Acetylmuramic acid; D Arabinose; Fe3+; L-Lysine; Potassium; Cellobiose; Methanol; Butanol; Butyrate (n-C4:0); Benzoate; Calcium; Cellulose (n=4 repeating units); Choline sulfate; Magnesium; Mn2+; Co2+; Zinc; Succinate; Formate; Oxalate; CO2; Coniferol; Cu2+; O2; L-Glutamate; Cytidine; Decanoate (n-C10:0); D-Lactate; Deoxyribose; 1-deoxy-D-xylulose; Celluose (n=500 repeating units, beta-1,4 glc); Ethanolamine; Ethanol; H2; Fe2+; Enterochelin; Fe-enterobactin; D-Fructose; D-Fructuronate; D-Galactose; L-Galactonate; D-Galactonate; D Galactarate; D-Galactarate; Reduced glutathione; D-Gluconate; D-Glucarate; D-Glucuronate; Beta-1,3/1,4-glucan (Barley, n=1500, Glc beta1->3,4 Glc); Beta-1,3/1,4-glucan (Barley, n=6, Glc beta1->3,4 Glc); Beta-1,3/1,4-glucan (Barley, n=4, Glc beta1->3,4 Glc); Glycerol 3-phosphate; Glycine betaine; Glycerol; Guanosine; Guanine; Hydrogen sulfide; Hexanesulfonate; 4-Hydroxyphenylacetate; Hypoxanthine; Taurine; Isobutyrate; Indole 3 acetaldehyde; L-Idonate; L-Isoleucine; KDO(2)-lipid IV(A); Alpha L Arabinan; Lactose; Laminaribiose; Laminarin (n=30 repeat units, beta -1,3 glc); Maltoheptaose; Maltohexaose; Maltopentaose; Maltotetraose; Mannotetraose; Melibiose; Molybdate; Undecaprenyl diphosphate; Methanesulfonate; NMN; Nitrite; Nitrate; Undecaprenyl diphosphate galactose-rhamnose-mannose-abequose-acetyl; Octanoate (n-C8:0); Phenylacetic acid; Propionate (n-C3:0); L-Prolinylglycine; Putrescine; Pyridoxine; Pyruvate; Sulfate; L-Valine; Raffinose; Ribitol; Spermidine; D-Ribose; L-Rhamnose; Salmochelin-S4-Fe-III; Salmochelin-S4; D-Sorbitol; Sulfur; Trans 4 Hydroxycinnamate; Thiamin; Toluene; Trehalose; Thiosulfate; Undecaprenyl phosphate; Vanillate; Xylotriose; D-Xylose; Xylobiose.

Boundary reactions, cytosol, leaves the system: 2-Octaprenyl-6-hydroxyphenol; 5'-deoxyribose; Bis-molybdopterin guanine dinucleotide; Heme O; Lipoate (protein bound); Siroheme.